Reactions with no subsystem in Vibrio rotiferianus DAT722
Subsystem of AGORA2 Vibrio rotiferianus DAT722, a genome-scale metabolic model of Vibrio rotiferianus DAT722, version 2.01. It holds 22 reactions and 23 genes.

reaction | equation | compartment | EC | gene rule | PMID
ATP synthase (four protons for one ATP), periplasmatic | ADP [cytosol] + 4 proton [periplasm] + hydrogenphosphate [cytosol] → ATP [cytosol] + Water [cytosol] + 3 proton [cytosol] | several | - | - | -
cytochrome oxidase bd (ubiquinol-8: 2 protons), periplasmatic | 2 proton [cytosol] + 0.5 O2 [cytosol] + Ubiquinol-8 [cytosol] → Water [cytosol] + 2 proton [periplasm] + Ubiquinone-8 [cytosol] | several | - | - | -
ferredoxin oxidoreductase | Reduced ferredoxin + Nicotinamide adenine dinucleotide phosphate ⇌ Oxidized ferredoxin + proton + Nicotinamide adenine dinucleotide phosphate - reduced | cytosol | 1.18.1.2 | Vibrio_rotiferianus_DAT722__.RAST.CDS.1726 | -
hydrogenase (ubiquinone-8: 2 protons), periplasmatic | Hydrogen [cytosol] + 2 proton [cytosol] + Ubiquinone-8 [cytosol] → 2 proton [periplasm] + Ubiquinol-8 [cytosol] | several | - | - | -
NADH dehydrogenase (ubiquinone-8 ) | proton + Nicotinamide adenine dinucleotide - reduced + Ubiquinone-8 → Nicotinamide adenine dinucleotide + Ubiquinol-8 | cytosol | 1.6.5.3 | Vibrio_rotiferianus_DAT722__.RAST.CDS.3682 or Vibrio_rotiferianus_DAT722__.RAST.CDS.3506 or Vibrio_rotiferianus_DAT722__.RAST.CDS.1323 | -
Nitrate reductase (Ubiquinol-8), periplasmatic | 2 proton [cytosol] + Nitrate [cytosol] + Ubiquinol-8 [cytosol] → Water [cytosol] + 2 proton [periplasm] + Nitrite [cytosol] + Ubiquinone-8 [cytosol] | several | - | - | -
nitrite Reductase (NADH) | 5 proton + 3 Nicotinamide adenine dinucleotide - reduced + Nitrite → 2 Water + 3 Nicotinamide adenine dinucleotide + Ammonium | cytosol | 1.7.1.15 | Vibrio_rotiferianus_DAT722__.RAST.CDS.894 and (Vibrio_rotiferianus_DAT722__.RAST.CDS.886 or Vibrio_rotiferianus_DAT722__.RAST.CDS.1253) and (Vibrio_rotiferianus_DAT722__.RAST.CDS.1254 or Vibrio_rotiferianus_DAT722__.RAST.CDS.885) | -
Nitrite reductase (NADP) | 5 proton + 3 Nicotinamide adenine dinucleotide phosphate - reduced + Nitrite → 2 Water + 3 Nicotinamide adenine dinucleotide phosphate + Ammonium | cytosol | 1.7.1.4 | (Vibrio_rotiferianus_DAT722__.RAST.CDS.1253 or Vibrio_rotiferianus_DAT722__.RAST.CDS.886) or (Vibrio_rotiferianus_DAT722__.RAST.CDS.1254 or Vibrio_rotiferianus_DAT722__.RAST.CDS.885) | -
Cytochrome c nitrite reductase | 6 Ferricytochrome c + 2 Water + Ammonium ⇌ 6 Ferrocytochrome C + 8 proton + Nitrite | cytosol | 1.7.2.2 | Vibrio_rotiferianus_DAT722__.RAST.CDS.3448 or Vibrio_rotiferianus_DAT722__.RAST.CDS.3467 | -
cytochrome-c oxidase (2 protons) | 2 Ferrocytochrome C + 2 proton + 0.5 O2 → 2 Ferricytochrome c + Water | cytosol | 1.9.3.1 | Vibrio_rotiferianus_DAT722__.RAST.CDS.803 or Vibrio_rotiferianus_DAT722__.RAST.CDS.3299 or Vibrio_rotiferianus_DAT722__.RAST.CDS.802 or Vibrio_rotiferianus_DAT722__.RAST.CDS.3300 or (Vibrio_rotiferianus_DAT722__.RAST.CDS.1550 or Vibrio_rotiferianus_DAT722__.RAST.CDS.3301) or (Vibrio_rotiferianus_DAT722__.RAST.CDS.3302 or Vibrio_rotiferianus_DAT722__.RAST.CDS.1551) or Vibrio_rotiferianus_DAT722__.RAST.CDS.800 | -
cytochrome-c oxidase (H+/e- = 2), periplasmatic | 2 Ferrocytochrome C [cytosol] + 6 proton [cytosol] + 0.5 O2 [cytosol] → 2 Ferricytochrome c [cytosol] + Water [cytosol] + 4 proton [periplasm] | several | - | - | -
cytochrome oxidase bd (menaquinol-8: 2 protons), periplasmatic | 2 proton [cytosol] + Menaquinol 8 [cytosol] + 0.5 O2 [cytosol] → Water [cytosol] + 2 proton [periplasm] + Menaquinone 8 [cytosol] | several | - | - | -
NADH dehydrogenase (menaquinone-8 & 0 protons) | proton + Menaquinone 8 + Nicotinamide adenine dinucleotide - reduced → Menaquinol 8 + Nicotinamide adenine dinucleotide | cytosol | 1.6.5.3 | Vibrio_rotiferianus_DAT722__.RAST.CDS.1323 or Vibrio_rotiferianus_DAT722__.RAST.CDS.3506 or Vibrio_rotiferianus_DAT722__.RAST.CDS.3682 | -
Dimethyl sulfoxide reductase (Menaquinol 8) | Dimethyl sulfoxide + Menaquinol 8 → Dimethyl sulfide + Water + Menaquinone 8 | cytosol | 1.8.5.3 | Vibrio_rotiferianus_DAT722__.RAST.CDS.3396 and Vibrio_rotiferianus_DAT722__.RAST.CDS.3398 and Vibrio_rotiferianus_DAT722__.RAST.CDS.3397 | -
bio1 | 0.0030965 10-Formyltetrahydrofolate + 0.0030965 2-Demethylmenaquinone 8 + 0.0030965 5-Methyltetrahydrofolate + 0.0030965 acyl carrier protein + 0.025011 Peptidoglycan polymer (n subunits) + 0.0030965 Adenosylcobalamin + 0.42793 L-alanine + 0.0030965 S-Adenosyl-L-methionine + 0.2467 L-arginine + 0.20083 L-asparagine + 0.20083 L-aspartate + 40.1102 ATP + 0.0030965 calcium(2+) + 0.0030965 Chloride + 0.010648 cardiolipin (tetraoctadecanoyl, n-C18:0) + 0.010648 cardiolipin (14-methyl-hexadecanoyl, anteiso-C17) + 0.010648 cardiolipin (15-methyl-hexadecanoyl, iso-C17) + 0.0030965 Coenzyme A + 0.0030965 Co2+ + 0.025011 core oligosaccharide lipid A + 0.084104 CTP + 0.0030965 Cu2+ + 0.076147 L-cysteine + 0.017705 dATP + 0.014338 dCTP + 0.014338 dGTP + DNA replication + 0.02504 dTDP-L-rhamnose + 0.017705 dTTP + 0.0030965 Flavin adenine dinucleotide oxidized + 0.0030965 Fe2+ + 0.0030965 Fe3+ + 0.21909 L-glutamine + 0.21909 L-glutamate + 0.50987 Glycine + 0.0030965 Reduced glutathione + 0.13541 GTP + 35.5403 Water + 0.079264 L-histidine + 0.2418 L-isoleucine + 0.0030965 potassium + 0.02504 KDO(2)-lipid IV(A) with laurate + 0.37539 L-leucine + 0.28544 L-lysine + 0.1278 L-methionine + 0.0030965 magnesium + 0.0030965 Mn2+ + 0.0030965 Menaquinone 8 + 0.0030965 Nicotinamide adenine dinucleotide + 0.0030965 Nicotinamide adenine dinucleotide phosphate + 0.010648 phosphatidylethanolamine (dioctadecanoyl, n-C18:0) + 0.010648 Phosphatidylethanolamine (14-methyl-hexadecanoyl, anteiso-C17) + 0.010648 Phosphatidylethanolamine (15-methyl-hexadecanoyl, iso-C17) + 0.010648 Phosphatidylglycerol (dioctadecanoyl, n-C18:0) + 0.010648 Phosphatidylglycerol (14-methyl-hexadecanoyl, anteiso-C17) + 0.010648 Phosphatidylglycerol (15-methyl-hexadecanoyl, iso-C17) + 0.15452 L-phenylalanine + 0.0030965 Protoheme + 0.18435 L-proline + Protein biosynthesis + 0.0030965 Putrescine + 0.0030965 Pyridoxal 5-phosphate + 0.0030965 Ubiquinone-8 + 0.0030965 Riboflavin + RNA transcription + 0.17946 L-serine + 0.0030965 Siroheme + 0.0030965 sulfate + 0.0030965 Spermidine + 0.0030965 5,6,7,8-Tetrahydrofolate + 0.0030965 Thiamine diphosphate + 0.21107 L-threonine + 0.047202 L-tryptophan + 0.12068 L-tyrosine + 0.025011 Undecaprenyl diphosphate + 0.090832 UTP + 0.35223 L-valine + 0.0030965 Zinc → 0.025011 Peptidoglycan polymer (n-1 subunits) + 40 ADP + 0.0030965 apoprotein + Produced biomass + 0.0030965 Cobinamide + 0.0030965 5,6-Dimethylbenzimidazole + 40 proton + 39.9969 hydrogenphosphate + 0.4846 Diphosphate | cytosol | - | - | -
Nitrate reductase (Menaquinol-8), periplasmatic | 2 proton [cytosol] + Menaquinol 8 [cytosol] + Nitrate [cytosol] → Water [cytosol] + 2 proton [periplasm] + Menaquinone 8 [cytosol] + Nitrite [cytosol] | several | - | - | -
Trimethylamine N-oxide reductase (menaquinol 8) | proton + Menaquinol 8 + Trimethylamine N-oxide → Water + Menaquinone 8 + trimethylamine | cytosol | 1.6.6.9 | Vibrio_rotiferianus_DAT722__.RAST.CDS.3396 and Vibrio_rotiferianus_DAT722__.RAST.CDS.3398 and Vibrio_rotiferianus_DAT722__.RAST.CDS.3397 | -
Trimethylamine N-oxide reductase menaquinol 8 (extracellular) irreversible, periplasmatic | proton [periplasm] + Menaquinol 8 [cytosol] + Trimethylamine N-oxide [periplasm] → Water [periplasm] + Menaquinone 8 [cytosol] + trimethylamine [periplasm] | several | - | - | -
Trimethylamine N-oxide reductase demethylmenaquinol 8 (extracellular), periplasmatic | 2-Demethylmenaquinol 8 [cytosol] + proton [periplasm] + Trimethylamine N-oxide [periplasm] ⇌ 2-Demethylmenaquinone 8 [cytosol] + Water [periplasm] + trimethylamine [periplasm] | several | - | - | -
NADH dehydrogenase (demethylmenaquinone-8 & 0 protons) | 2-Demethylmenaquinone 8 + proton + Nicotinamide adenine dinucleotide - reduced → 2-Demethylmenaquinol 8 + Nicotinamide adenine dinucleotide | cytosol | 1.6.5.3 | Vibrio_rotiferianus_DAT722__.RAST.CDS.3682 or Vibrio_rotiferianus_DAT722__.RAST.CDS.3506 or Vibrio_rotiferianus_DAT722__.RAST.CDS.1323 | -
Dimethyl sulfoxide reductase (Demethylmenaquinol 8) | 2-Demethylmenaquinol 8 + Dimethyl sulfoxide → 2-Demethylmenaquinone 8 + Dimethyl sulfide + Water | cytosol | 1.8.5.3 | Vibrio_rotiferianus_DAT722__.RAST.CDS.3396 and Vibrio_rotiferianus_DAT722__.RAST.CDS.3398 and Vibrio_rotiferianus_DAT722__.RAST.CDS.3397 | -
Trimethylamine N-oxide reductase (demethylmenaquinol 8) | 2-Demethylmenaquinol 8 + proton + Trimethylamine N-oxide → 2-Demethylmenaquinone 8 + Water + trimethylamine | cytosol | 1.6.6.9 | Vibrio_rotiferianus_DAT722__.RAST.CDS.3397 and Vibrio_rotiferianus_DAT722__.RAST.CDS.3396 and Vibrio_rotiferianus_DAT722__.RAST.CDS.3398 | -